EMBL GEMs Fictibacillus enclensis NIO 1003: Tyrosine metabolism
Organism: Fictibacillus enclensis NIO 1003
3 reactions and 3 genes.
The model file names no subsystems; reactions are grouped by the subsystem or pathway that their identifiers have in BiGG, VMH, KEGG or MetaCyc, so a group may be only a fragment of its pathway.

reaction | equation | compartment | EC | gene rule | PMID
5 carboxymethyl 2 hydroxymuconate delta isomerase | 5-Carboxymethyl-2-hydroxymuconate => 5-Carboxy-2-oxohept-3-enedioate | cytosol | 5.3.3.10 | - | -
2-hydroxyhepta-2,4-diene-1,7-dioate isomerase | 2-Hydroxyhepta-2-4-dienedioate <=> 2-Oxohept-3-ene-1,7-dioate | cytosol | - | WP_061968812.1 or WP_061968869.1 or WP_061975093.1 | -
2-oxo-hept-3-ene-1,7-dioate hydratase | H2O + 2-Oxohept-3-ene-1,7-dioate => 2,4-Dihydroxyhept-2-enedioate | cytosol | 4.2.1.- | - | -

Genes: WP_061968812.1, WP_061968869.1, WP_061975093.1